Organism: Microbacterium ulmi. Proteins placed by automatic annotation (unreviewed entries).

Sub-pathway: thiamine diphosphate from thiamine phosphate
Step 1 of 1: thiamine-phosphate kinase (EC 2.7.4.16). Genes: thiL (HLA99_01600, A0A7Y2Q0F2)
  thiamine phosphate + ATP = thiamine diphosphate + ADP [RHEA:15913]

Pathway: thiamine diphosphate biosynthesis (cofactor biosynthesis) in Microbacterium ulmi.
